A KEGG organism pathway
Organism: Aeromonas dhakensis (Prokaryotes > Bacteria > other Gammaproteobacteria > Aeromonas)
Projected from a reference pathway through KEGG orthologs, so not all of it need apply to this organism.

[Genes]
- CK627_13555: molecular chaperone HtpG [K04079]
- CK627_11015: heat-shock protein Hsp20 [K13993]

Name of this pathway: Protein processing in endoplasmic reticulum - Aeromonas dhakensis
KEGG pathway adh04141
Class: Genetic Information Processing > Folding, sorting and degradation
